EMBL GEMs Photobacterium halotolerans DSM 18316: Murein Recycling
Organism: Photobacterium halotolerans DSM 18316
33 reactions and 28 genes.
The model file names no subsystems; reactions are grouped by the subsystem or pathway that their identifiers have in BiGG, VMH, KEGG or MetaCyc, so a group may be only a fragment of its pathway.

reaction | equation | compartment | EC | gene rule | PMID
ALAGLUE: L-alanyl-gamma-glutamate epimerase | L-alanine-D-glutamate <-> L-alanine-L-glutamate | cytosol | 5.1.1.20 | - | -
LALGP: L-alanyl-gamma-L-glutamate peptidase | L-alanine-L-glutamate + H2O -> L-Alanine + L-Glutamate | cytosol | 3.4.13.18 | WP_027253871.1 | -
MDDEP2pp: Murein D,D-endopeptidase (murein3px4p) (periplasm) | H2O + Two disacharide linked murein units, tripeptide crosslinked tetrapeptide (A2pm->D-ala) (middle of chain) -> Two linked disacharide tetrapeptide and tripeptide murein units (uncrosslinked, middle of chain) | periplasm | - | WP_027253078.1 or WP_081669292.1 | -
MLTGY2pp: Murein lytic transglycosylase (murein4p3p) (periplasm) | Two linked disacharide tetrapeptide and tripeptide murein units (uncrosslinked, middle of chain) -> N-Acetyl-D-glucosamine(anhydrous)N-Acetylmuramyl-tripeptide + N-Acetyl-D-glucosamine(anhydrous)N-Acetylmuramyl-tetrapeptide | periplasm | - | WP_027253474.1 or WP_027253621.1 or WP_027253772.1 or WP_051288267.1 or WP_081669216.1 or WP_081669287.1 | -
AGM3PApp: N-Acetyl-D-glucosamine(anhydrous)N-Acetylmuramyl-tripeptide amidase (periplasm) | N-Acetyl-D-glucosamine(anhydrous)N-Acetylmuramyl-tripeptide + H2O -> L-alanine-D-glutamate-meso-2,6-diaminoheptanedioate + N-Acetyl-D-glucosamine(anhydrous)N-Acetylmuramic acid | periplasm | - | WP_027254060.1 | -
3PEPTabcpp: Tripeptide (LalaDgluMdap) transport via ABC system (periplasm) | ATP [cytosol] + H2O [cytosol] + L-alanine-D-glutamate-meso-2,6-diaminoheptanedioate [periplasm] -> L-alanine-D-glutamate-meso-2,6-diaminoheptanedioate [cytosol] + ADP [cytosol] + H+ [cytosol] + Phosphate [cytosol] | several | - | WP_027251076.1 and WP_027252780.1 and WP_027252781.1 and WP_027252782.1 and WP_027252783.1 | -
UM3PL: UDP-N-acetylmuramate:L-alanyl-gamma-D-glutamyl-meso-diaminopimelate ligase | L-alanine-D-glutamate-meso-2,6-diaminoheptanedioate + ATP + UDP-N-acetylmuramate -> ADP + H+ + Phosphate + UDP-N-acetylmuramoyl-L-alanyl-D-gamma-glutamyl-meso-2,6-diaminopimelate | cytosol | - | WP_027251821.1 | -
AGMt2pp: GlcNAc-anhMurNAc transport in via proton symport (periplasm) | N-Acetyl-D-glucosamine(anhydrous)N-Acetylmuramic acid [periplasm] + H+ [periplasm] -> N-Acetyl-D-glucosamine(anhydrous)N-Acetylmuramic acid [cytosol] + H+ [cytosol] | several | - | WP_027253856.1 | -
AGMH: N-Acetyl-D-glucosamine(anhydrous)N-Acetylmuramyl beta -1,4-N-acetylglucosaminidase | N-Acetyl-D-glucosamine(anhydrous)N-Acetylmuramic acid + H2O -> N-Acetyl-D-glucosamine + 1,6-anhydrous-N-Acetylmuramate | cytosol | - | WP_027251356.1 | -
ACGAMK: N-acetylglucosamine kinase | N-Acetyl-D-glucosamine + ATP -> N-Acetyl-D-glucosamine 6-phosphate + ADP + H+ | cytosol | 2.7.1.59 | WP_027252258.1 | -
ANHMK: 1,6-anhydrous-N-Acetylmuramate kinase | 1,6-anhydrous-N-Acetylmuramate + ATP + H2O -> N-acetylmuramate 6-phosphate + ADP + H+ | cytosol | - | WP_027254157.1 | -
AGM3Pt2pp: GlcNAc-anhMurNAc tripeptide transport in via proton symport (periplasm) | N-Acetyl-D-glucosamine(anhydrous)N-Acetylmuramyl-tripeptide [periplasm] + H+ [periplasm] -> N-Acetyl-D-glucosamine(anhydrous)N-Acetylmuramyl-tripeptide [cytosol] + H+ [cytosol] | several | - | WP_027253856.1 | -
AGM3PA: N-Acetyl-D-glucosamine(anhydrous)N-Acetylmuramyl-tripeptide amidase | N-Acetyl-D-glucosamine(anhydrous)N-Acetylmuramyl-tripeptide + H2O -> L-alanine-D-glutamate-meso-2,6-diaminoheptanedioate + N-Acetyl-D-glucosamine(anhydrous)N-Acetylmuramic acid | cytosol | - | WP_027253658.1 | -
AGM3PH: N-Acetyl-D-glucosamine(anhydrous)N-Acetylmuramyl-tripeptide beta -1,4-N-acetylglucosaminidase | N-Acetyl-D-glucosamine(anhydrous)N-Acetylmuramyl-tripeptide + H2O -> N-Acetyl-D-glucosamine + 1,6-anhydrous-N-Acetylmuramyl-tripeptide | cytosol | - | WP_027251356.1 | -
AM3PA: Anhydrous-N-Acetylmuramyl-tripeptide amidase | 1,6-anhydrous-N-Acetylmuramyl-tripeptide + H2O -> L-alanine-D-glutamate-meso-2,6-diaminoheptanedioate + 1,6-anhydrous-N-Acetylmuramate | cytosol | - | WP_027253658.1 | -
AGM4PApp: N-Acetyl-D-glucosamine(anhydrous)N-Acetylmuramyl-tetrapeptide amidase (periplasm) | N-Acetyl-D-glucosamine(anhydrous)N-Acetylmuramyl-tetrapeptide + H2O -> L-alanine-D-glutamate-meso-2,6-diaminoheptanedioate-D-alanine + N-Acetyl-D-glucosamine(anhydrous)N-Acetylmuramic acid | periplasm | - | WP_027254060.1 | -
4PEPTabcpp: Tetrapeptide (LalaDgluMdapDala) transport via ABC system (periplasm) | ATP [cytosol] + H2O [cytosol] + L-alanine-D-glutamate-meso-2,6-diaminoheptanedioate-D-alanine [periplasm] -> L-alanine-D-glutamate-meso-2,6-diaminoheptanedioate-D-alanine [cytosol] + ADP [cytosol] + H+ [cytosol] + Phosphate [cytosol] | several | - | WP_027252780.1 and WP_027252781.1 and WP_027252782.1 and WP_027252783.1 and WP_027252784.1 | -
4PCP: Tetrapeptide L,D-carboxypeptidase | L-alanine-D-glutamate-meso-2,6-diaminoheptanedioate-D-alanine + H2O -> L-alanine-D-glutamate-meso-2,6-diaminoheptanedioate + D-Alanine | cytosol | - | WP_027253241.1 | -
UM4PL: UDP-N-acetylmuramate:L-alanyl-gamma-D-glutamyl-meso-diaminopimelate-D-alanine ligase | L-alanine-D-glutamate-meso-2,6-diaminoheptanedioate-D-alanine + ATP + UDP-N-acetylmuramate -> ADP + H+ + Phosphate + UDP-N-acetylmuramoyl-L-alanyl-D-gamma-glutamyl-meso-2,6-diaminopimelate-D-alanine | cytosol | - | WP_027251821.1 | -
UM4PCP: UDP-N-acetylmuramoyl-L-alanyl-D-gamma-glutamyl-meso-2,6-diaminopimelate-D-alanine L,D-carboxypeptidase | H2O + UDP-N-acetylmuramoyl-L-alanyl-D-gamma-glutamyl-meso-2,6-diaminopimelate-D-alanine -> D-Alanine + UDP-N-acetylmuramoyl-L-alanyl-D-gamma-glutamyl-meso-2,6-diaminopimelate | cytosol | - | WP_027253241.1 | -
AGM4Pt2pp: GlcNAc-anhMurNAc tetrapeptide transport in via proton symport (periplasm) | N-Acetyl-D-glucosamine(anhydrous)N-Acetylmuramyl-tetrapeptide [periplasm] + H+ [periplasm] -> N-Acetyl-D-glucosamine(anhydrous)N-Acetylmuramyl-tetrapeptide [cytosol] + H+ [cytosol] | several | - | WP_027253856.1 | -
AGM4PA: N-Acetyl-D-glucosamine(anhydrous)N-Acetylmuramyl-tetrapeptide amidase | N-Acetyl-D-glucosamine(anhydrous)N-Acetylmuramyl-tetrapeptide + H2O -> L-alanine-D-glutamate-meso-2,6-diaminoheptanedioate-D-alanine + N-Acetyl-D-glucosamine(anhydrous)N-Acetylmuramic acid | cytosol | - | WP_027253658.1 | -
AGM4PCP: N-Acetyl-D-glucosamine(anhydrous)N-Acetylmuramyl-tetrapeptide L,D-carboxypeptidase | N-Acetyl-D-glucosamine(anhydrous)N-Acetylmuramyl-tetrapeptide + H2O -> D-Alanine + N-Acetyl-D-glucosamine(anhydrous)N-Acetylmuramyl-tripeptide | cytosol | - | WP_027253241.1 | -
AGM4PH: N-Acetyl-D-glucosamine(anhydrous)N-Acetylmuramyl-tetrapeptide beta -1,4-N-acetylglucosaminidase | N-Acetyl-D-glucosamine(anhydrous)N-Acetylmuramyl-tetrapeptide + H2O -> N-Acetyl-D-glucosamine + 1,6-anhydrous-N-Acetylmuramyl-tetrapeptide | cytosol | - | WP_027251356.1 | -
AM4PA: Anhydrous-N-Acetylmuramyl-tetrapeptide amidase | 1,6-anhydrous-N-Acetylmuramyl-tetrapeptide + H2O -> L-alanine-D-glutamate-meso-2,6-diaminoheptanedioate-D-alanine + 1,6-anhydrous-N-Acetylmuramate | cytosol | - | WP_027253658.1 | -
AM4PCP: Anhydrous-N-Acetylmuramyl-tetrapeptide L,D-carboxypeptidase | 1,6-anhydrous-N-Acetylmuramyl-tetrapeptide + H2O -> D-Alanine + 1,6-anhydrous-N-Acetylmuramyl-tripeptide | cytosol | - | WP_027253241.1 | -
MDDEP3pp: Murein D,D-endopeptidase (murein5px4p) (periplasm) | H2O + Two disacharide linked murein units, pentapeptide crosslinked tetrapeptide (A2pm->D-ala) (middle of chain) -> Two linked disacharide pentapeptide and tetrapeptide murein units (uncrosslinked, middle of chain) | periplasm | - | WP_027253078.1 or WP_081669292.1 | -
MDDEP4pp: Murein D,D-endopeptidase (murein4px4px4p) (periplasm) | H2O + Three disacharide linked murein units (tetrapeptide crosslinked tetrapeptide (A2pm->D-ala) & tetrapeptide corsslinked tetrapeptide (A2pm->D-ala)) (middle of chain) -> Three disacharide linked murein units (tetrapeptide crosslinked tetrapeptide (A2pm->D-ala), one uncrosslinked tetrapaptide) (middle of chain) | periplasm | - | WP_027253078.1 or WP_081669292.1 | -
MLTGY4pp: Murein lytic transglycosylase (murein4px4p4p) (periplasm) | Three disacharide linked murein units (tetrapeptide crosslinked tetrapeptide (A2pm->D-ala), one uncrosslinked tetrapaptide) (middle of chain) -> N-Acetyl-D-glucosamine(anhydrous)N-Acetylmuramyl-tetrapeptide + Two disacharide linked murein units, tetrapeptide corsslinked tetrapeptide (A2pm->D-ala) (middle of chain) | periplasm | - | WP_027253474.1 or WP_027253621.1 or WP_027253772.1 or WP_051288267.1 or WP_081669216.1 or WP_081669287.1 | -
MDDEP1pp: Murein D,D-endopeptidase (murein4px4p) (periplasm) | H2O + Two disacharide linked murein units, tetrapeptide corsslinked tetrapeptide (A2pm->D-ala) (middle of chain) -> Two linked disacharide tetrapeptide murein units (uncrosslinked, middle of chain) | periplasm | - | WP_027253078.1 or WP_081669292.1 | -
MLTGY1pp: Murein lytic transglycosylase (murein4p4p) (periplasm) | Two linked disacharide tetrapeptide murein units (uncrosslinked, middle of chain) -> 2 N-Acetyl-D-glucosamine(anhydrous)N-Acetylmuramyl-tetrapeptide | periplasm | - | WP_027253474.1 or WP_027253621.1 or WP_027253772.1 or WP_051288267.1 or WP_081669216.1 or WP_081669287.1 | -
MLDEP2pp: Murein L,D-endopeptidase (murein5px3p) (periplasm) | H2O + Two disacharide linked murein units, pentapeptide corsslinked tripeptide (A2pm->A2pm) (middle of chain) -> Two linked disacharide pentapeptide and tripeptide murein units (uncrosslinked, middle of chain) | periplasm | - | WP_027252370.1 or WP_027252820.1 or WP_027253543.1 or WP_051287648.1 or WP_051288337.1 | -
MLTGY3pp: Murein lytic transglycosylase (murein3p3p) (periplasm) | Two linked disacharide tripeptide murein units (uncrosslinked, middle of chain) -> 2 N-Acetyl-D-glucosamine(anhydrous)N-Acetylmuramyl-tripeptide | periplasm | - | WP_027253474.1 or WP_027253621.1 or WP_027253772.1 or WP_051288267.1 or WP_081669216.1 or WP_081669287.1 | -

Genes: WP_027251076.1, WP_027252780.1, WP_027252781.1, WP_027252782.1, WP_027252783.1, WP_027253241.1, WP_027252784.1, WP_027252258.1, WP_027253658.1, WP_027254060.1, WP_027251356.1, WP_027253856.1, WP_027254157.1, WP_027253871.1, WP_027253078.1, WP_081669292.1, WP_027252370.1, WP_027252820.1, WP_027253543.1, WP_051287648.1, WP_051288337.1, WP_027253474.1, WP_027253621.1, WP_027253772.1, WP_051288267.1, WP_081669216.1, WP_081669287.1, WP_027251821.1